AGORA2 Prevotella maculosa OT 289: Folate metabolism
Organism: Prevotella maculosa OT 289
20 reactions and 14 genes.
Reactions are grouped by the subsystem they have in other AGORA2 strains.

reaction | equation | compartment | EC | gene rule | PMID
alkaline phosphatase (Dihydroneopterin) | 7,8-dihydroneopterin 3-triphosphate(4-) + 3 H2O → Dihydroneopterin + 2 H+ + 3 phosphate | cytoplasm | 3.1.3.1 | HMPREF9944_RS02870 or HMPREF9944_RS00995 | -
dihydroneopterin aldolase | Dihydroneopterin → 2-Amino-4-hydroxy-6-hydroxymethyl-7,8-dihydropteridine + glycolaldehyde | cytoplasm | 4.1.2.25 | HMPREF9944_RS06560 | -
dihydropteroate synthase | 2-Amino-4-hydroxy-6-hydroxymethyl-7,8-dihydropteridine + 4-Aminobenzoate → Dihydropteroate + H2O | cytoplasm | 2.5.1.15 | HMPREF9944_RS04115 | -
dihydrofolate synthase | ATP + Dihydropteroate + L-glutamate → ADP + 7,8-Dihydrofolate + H+ + phosphate | cytoplasm | 6.3.2.12 | (HMPREF9944_RS11470 or HMPREF9944_RS10950) and (HMPREF9944_RS11470 or HMPREF9944_RS10950) | -
dihydrofolate reductase | 7,8-Dihydrofolate + NADP+ ⇌ Folate + NADPH | cytoplasm | 1.5.1.3 | HMPREF9944_RS05500 | -
Dihydrofolate Reductase | 7,8-Dihydrofolate + H+ + NADPH ⇌ NADP+ + 5,6,7,8-Tetrahydrofolate | cytoplasm | 1.5.1.3 | HMPREF9944_RS05500 | -
TetrahydrofolateL-glutamate gamma-ligase (ADP-forming) | ATP + L-glutamate + 5,6,7,8-Tetrahydrofolate → ADP + H+ + phosphate + Tetrahydrofolyl-[Glu](2) | cytoplasm | 6.3.2.17 | (HMPREF9944_RS10950 or HMPREF9944_RS11470) and (HMPREF9944_RS10950 or HMPREF9944_RS11470) | -
2-amino-4-hydroxy-6-hydroxymethyldihydropteridine diphosphokinase | 2-Amino-4-hydroxy-6-hydroxymethyl-7,8-dihydropteridine + ATP → 2-Amino-4-hydroxy-6-hydroxymethyl-7,8-dihydropteridine diphosphate + AMP + H+ | cytoplasm | 2.7.6.3 | HMPREF9944_RS06460 | -
dihydropteroate synthase | 2-Amino-4-hydroxy-6-hydroxymethyl-7,8-dihydropteridine diphosphate + 4-Aminobenzoate → Dihydropteroate + Diphosphate | cytoplasm | 2.5.1.15 | HMPREF9944_RS04115 | -
Meso-diaminopimelate D-dehydrogenase | meso-2,6-Diaminoheptanedioate + H2O + NADP+ ⇌ H+ + L-2-Amino-6-oxopimelate + NADPH + Ammonium | cytoplasm | 1.4.1.16 | HMPREF9944_RS00525 | -
5-Formethyltetrahydrofolate Cyclo-Ligase | 5-formyltetrahydrofolate(2-) + ATP → ADP + 5,10-Methenyltetrahydrofolate + phosphate | cytoplasm | 6.3.3.2 | HMPREF9944_RS10610 | -
Methenyltetrahydrofolate Cyclohydrolase | H2O + 5,10-Methenyltetrahydrofolate ⇌ 10-Formyltetrahydrofolate + H+ | cytoplasm | 3.5.4.9 | HMPREF9944_RS12145 and HMPREF9944_RS12145 | -
Folylpolyglutamate Synthetase (10Fthf) | 10-Formyltetrahydrofolate + ATP + 4 L-glutamate → 10-formyltetrahydrofolate-[Glu](5) + ADP + 3 H2O + H+ + phosphate | cytoplasm | 6.3.2.17 | (HMPREF9944_RS11470 or HMPREF9944_RS10950) and (HMPREF9944_RS10950 or HMPREF9944_RS11470) | -
formyltetrahydrofolate deformylase | 10-Formyltetrahydrofolate + H2O → Formate + H+ + 5,6,7,8-Tetrahydrofolate | cytoplasm | 3.5.1.10 | HMPREF9944_RS11900 | -
Methylenetetrahydrofolate Dehydrogenase (NADP) | 5,10-Methylenetetrahydrofolate + NADP+ ⇌ 5,10-Methenyltetrahydrofolate + NADPH | cytoplasm | 1.5.1.5 | HMPREF9944_RS12145 and HMPREF9944_RS12145 | -
methylenetetrahydrofolate reductase NADPH2 | 5-Methyltetrahydrofolate + NADP+ ⇌ 2 H+ + 5,10-Methylenetetrahydrofolate + NADPH | cytoplasm | 1.5.1.20 | HMPREF9944_RS05070 | -
GTP 7, 8-8, 9-Dihydrolase | GTP + H2O → Formamidopyrimidine nucleoside triphosphate | cytoplasm | 3.5.4.16 | HMPREF9944_RS06850 | -
Formamidopyrimidine Nucleoside Triphosphate 7, 8-8, 9-Dihydrolase | Formamidopyrimidine nucleoside triphosphate + H2O → 2,5-Diaminopyrimidine nucleoside triphosphate + Formate + H+ | cytoplasm | 3.5.4.16 | HMPREF9944_RS06850 | -
GTP 7, 8-8, 9-Dihydrolase | 2,5-Diaminopyrimidine nucleoside triphosphate → 2,5-Diamino-6-(5-triphosphoryl-3,4-trihydroxy-2-oxopentyl)- amino-4-oxopyrimidine | cytoplasm | 3.5.4.16 | HMPREF9944_RS06850 | -
2-Amino-4-Hydroxy-6- (Erythro-1, 2, 3-Trihydroxypropyl) Dihydropteridine Triphosphate 7, 8-8, 9-Dihydrolase | 7,8-dihydroneopterin 3-triphosphate(4-) + H2O → 2,5-Diamino-6-(5-triphosphoryl-3,4-trihydroxy-2-oxopentyl)- amino-4-oxopyrimidine | cytoplasm | 3.5.4.16 | HMPREF9944_RS06850 | -

Genes: HMPREF9944_RS02870, HMPREF9944_RS00995, HMPREF9944_RS00525, HMPREF9944_RS05500, HMPREF9944_RS11470, HMPREF9944_RS10950, HMPREF9944_RS06560, HMPREF9944_RS04115, HMPREF9944_RS10610, HMPREF9944_RS11900, HMPREF9944_RS06460, HMPREF9944_RS05070, HMPREF9944_RS12145, HMPREF9944_RS06850